Valine, leucine and isoleucine degradation in Butyrivibrio sp. CAG:318 (metagenomic species pangenome msp_0294)
Subsystem of Gut microbiome atlas model msp_0294, a genome-scale metabolic model of Butyrivibrio sp. CAG:318 (metagenomic species pangenome msp_0294). It holds 16 reactions.
The model file names no subsystems; reactions are grouped by the subsystem or pathway that their identifiers have in BiGG, VMH, KEGG or MetaCyc, so a group may be only a fragment of its pathway.

1. L-Leucine:2-oxoglutarate aminotransferase, EC 2.6.1.42, 2.6.1.6, 2.6.1.67
   2-Oxoglutarate + L-Leucine ⇌ L-Glutamate + 4MOP  (cytosol)

2. L-Valine:2-oxoglutarate aminotransferase, EC 2.6.1.42, 2.6.1.6
   2-Oxoglutarate + L-Valine ⇌ L-Glutamate + 3-Methyl-2-oxobutanoate  (cytosol)

3. L-Isoleucine:2-oxoglutarate aminotransferase, EC 2.6.1.42
   2-Oxoglutarate + L-Isoleucine ⇌ L-Glutamate + 3MOP  (cytosol)

4. L-3-Amino-isobutanoate:2-oxoglutarate aminotransferase, EC 2.6.1.22
   2-Oxoglutarate + L-3-Amino-isobutyrate ⇌ L-Glutamate + 3-Oxo-2-methylpropanoate  (cytosol)

5. (S)-Methylmalonate semialdehyde:NAD+ oxidoreductase, EC 1.2.1.3
   H2O + NAD + 3-Oxo-2-methylpropanoate → NADH + 2 H+ + Methylmalonate  (cytosol)

6. rxn07434, EC 1.2.4.4
   TPP + H+ + 3MOP → CO2 + 2-Methyl-1-hydroxybutyl-TPP  (cytosol)

7. rxn07435, EC 1.2.4.4
   Lipoamide + 2-Methyl-1-hydroxybutyl-TPP → TPP + S-(2-Methylbutanoyl)-dihydrolipoamide-E  (cytosol)

8. rxn07430, EC 1.2.4.4
   TPP + H+ + 3-Methyl-2-oxobutanoate → CO2 + 2-Methyl-1-hydroxypropyl-TPP  (cytosol)

9. rxn07431, EC 1.2.4.4
   Lipoamide + 2-Methyl-1-hydroxypropyl-TPP → TPP + S-(2-Methylpropionyl)-dihydrolipoamide  (cytosol)

10. rxn07432, EC 1.2.4.4
   TPP + H+ + 4MOP → CO2 + 3-Methyl-1-hydroxybutyl-TPP  (cytosol)

11. rxn07433, EC 1.2.4.4
   Lipoamide + 3-Methyl-1-hydroxybutyl-TPP → TPP + S-(3-Methylbutanoyl)-dihydrolipoamide-E  (cytosol)

12. Propanoyl-CoA:carbon-dioxide ligase (ADP-forming), EC 6.4.1.3
   ATP + Propionyl-CoA + H2CO3 → ADP + Phosphate + H+ + D-methylmalonyl-CoA  (cytosol)

13. 3-Hydroxyisopentyl-CoA hydro-lyase, EC 4.2.1.17
   3-Hydroxyisovaleryl-CoA → H2O + Dimethylacryloyl-CoA  (cytosol)

14. 3-Methylcrotonoyl-CoA:carbon-dioxide ligase (ADP-forming), EC 6.4.1.4
   ATP + H2CO3 + Dimethylacryloyl-CoA ⇌ ADP + Phosphate + H+ + 3-Methylglutaconyl-CoA  (cytosol)

15. (2S,3S)-3-Hydroxy-2-methylbutanoyl-CoA hydro-liase, EC 4.2.1.17
   2-methyl-3-hydroxy-butyryl-CoA ⇌ H2O + Tiglyl-CoA  (cytosol)

16. (S)-3-Hydroxyisobutyryl-CoA hydro-lyase, EC 4.2.1.17
   H2O + Methacrylyl-CoA ⇌ (S)-3-Hydroxyisobutyryl-CoA  (cytosol)